Cell wall organisation > cell wall proteins > hydroxyproline-rich glycoprotein activities > arabinogalactan-protein activities > classical arabinogalactan protein activities > classical arabinogalactan protein
Solanum tuberosum, MapMan bin assignment (Mercator4 v7, UniTato)

Identifier: 21.4.1.1.1.1
Parent bin: Cell wall organisation > cell wall proteins > hydroxyproline-rich glycoprotein activities > arabinogalactan-protein activities > classical arabinogalactan protein activities

Genes assigned to this bin (8):
- Soltu.DM.01G032190
- Soltu.DM.04G030280
- Soltu.DM.11G003260
- Soltu.DM.12G006800
- Soltu.DM.12G006810
- Soltu.DM.12G006820
- Soltu.DM.12G006830
- Soltu.DM.12G006840
